Guanine degradation in Dipodomys ordii

Class: Purine metabolism. Proteins placed by automatic annotation (unreviewed entries).

Sub-pathway: xanthine from guanine
Step 1 of 1: guanine deaminase (EC 3.5.4.3). Genes: Gda (A0A1S3FD41)
  guanine + H2O + H(+) = xanthine + NH4(+) [RHEA:14665]
